Organism: Limnoraphis sp. WC205, genome GCA_022184905.1 (Cyanobacteriota); 6 of 8 orthologous groups of one pathway present.

- UbiE, Ubiquinone/menaquinone biosynthesis C-methylase UbiE/MenG (COG2226): KA714_00155 (MCG5056468.1, 528 aa), KA714_01335 (MCG5056681.1, 292 aa), KA714_01375 (MCG5056689.1, 394 aa), KA714_05665 (MCG5057491.1, 2552 aa), KA714_05670 (MCG5057492.1, 2557 aa), KA714_06035 (MCG5057562.1, 219 aa), KA714_06425 (MCG5057638.1, 205 aa), KA714_08670 (MCG5058056.1, 263 aa), KA714_09180 (MCG5058154.1, 243 aa), KA714_11490 (MCG5058595.1, 246 aa), KA714_11850 (MCG5058664.1, 235 aa), KA714_11970 (MCG5058688.1, 243 aa), KA714_13335 (MCG5058936.1, 342 aa), KA714_13340 (MCG5058937.1, 235 aa), KA714_14395 (MCG5059132.1, 356 aa), KA714_14635 (MCG5059175.1, 297 aa), KA714_15065 (MCG5059259.1, 630 aa), KA714_15390 (MCG5059320.1, 253 aa), KA714_15830 (MCG5059406.1, 255 aa), KA714_16300 (MCG5059492.1, 237 aa), KA714_16935 (MCG5059616.1, 242 aa), KA714_17345 (MCG5059695.1, 601 aa), KA714_17375 (MCG5059700.1, 345 aa), KA714_17620 (MCG5059747.1, 2689 aa), KA714_18375 (MCG5059892.1, 218 aa), KA714_18445 (MCG5059906.1, 227 aa), KA714_20630 (MCG5060312.1, 286 aa), KA714_21435 (MCG5060466.1, 2493 aa), KA714_21455 (MCG5060470.1, 310 aa), KA714_23905 (MCG5060936.1, 208 aa), KA714_24340 (MCG5061017.1, 222 aa), KA714_25525 (MCG5061235.1, 441 aa), KA714_26465 (MCG5061413.1, 385 aa), KA714_29745 (MCG5062035.1, 311 aa)
- CypX, Cytochrome P450 (COG2124; EC 1.14.14.46): KA714_04805 (MCG5057326.1, 454 aa), KA714_14130 (MCG5059080.1, 457 aa), KA714_19080 (MCG5060021.1, 240 aa), KA714_26145 (MCG5061354.1, 441 aa), KA714_28730 (MCG5061841.1, 457 aa), KA714_28740 (MCG5061843.1, 446 aa)
  a C2-C8-saturated long-chain fatty acyl-[ACP] + 2 reduced [flavodoxin] + 3 O2 = 6-carboxyhexanoyl-[ACP] + a fatty aldehyde + 2 oxidized [flavodoxin] + 3 H2O + 3 H(+)
- BioF, 7-keto-8-aminopelargonate synthetase (COG0156; EC 2.3.1.47): KA714_07490 (MCG5057843.1, 402 aa), KA714_15165 (MCG5059279.1, 438 aa)
  6-carboxyhexanoyl-[ACP] + L-alanine + H(+) = (8S)-8-amino-7-oxononanoate + holo-[ACP] + CO2
- BioD, Dethiobiotin synthetase (COG0132; EC 6.3.3.3): KA714_13780 (MCG5059015.1, 237 aa)
  (7R,8S)-7,8-diammoniononanoate + CO2 + ATP = (4R,5S)-dethiobiotin + ADP + phosphate + 3 H(+)
- BioB, Biotin synthase (COG0502; EC 2.8.1.6): KA714_30240 (MCG5062129.1, 377 aa)
  (4R,5S)-dethiobiotin + (sulfur carrier)-SH + 2 reduced [2Fe-2S]-[ferredoxin] + 2 S-adenosyl-L-methionine = (sulfur carrier)-H + biotin + 2 5'-deoxyadenosine + 2 L-methionine + 2 oxidized [2Fe-2S]-[ferredoxin]
- BirA2, Biotin-protein ligase (COG0340; EC 6.3.4.15): KA714_28700 (MCG5061836.1, 284 aa)
  biotin + L-lysyl-[protein] + ATP = N(6)-biotinyl-L-lysyl-[protein] + AMP + diphosphate + H(+)
Not found in this genome: BioW (COG1424), BioA (COG0161)

Pathway or system: Biotin biosynthesis.
